Vitamin B2 metabolism in Enterorhabdus caecimuris B7
Subsystem of AGORA2 Enterorhabdus caecimuris B7, a genome-scale metabolic model of Enterorhabdus caecimuris B7, version 2.01. It holds 3 reactions and 3 genes.

1. GTP diphosphokinase, EC 2.7.6.5
   ATP + GTP => AMP + Guanosine 3-diphosphate 5-triphosphate + H+  (cytosol)
   Genes: C811_RS09085 or C811_RS14415

2. Riboflavin Kinase, EC 2.7.1.26
   ATP + Riboflavin => ADP + FMN + H+  (cytosol)
   Genes: ribF and ribF

3. FMN Adenylyltransferase, EC 2.7.7.2
   ATP + FMN + H+ => FAD + Diphosphate  (cytosol)
   Genes: ribF and ribF

Genes: ribF, C811_RS09085, C811_RS14415